Pathway: Galactose metabolism - Candidatus Accumulibacter phosphatis
KEGG pathway app00052
Organism: Candidatus Accumulibacter phosphatis (Prokaryotes > Bacteria > Betaproteobacteria > Accumulibacter)
Projected from a reference pathway through KEGG orthologs, so not all of it need apply to this organism.
Class: Metabolism > Carbohydrate metabolism

Reactions
- UDP-alpha-D-galactose <=> UDP-glucose. UDP-glucose <=> UDP-alpha-D-galactose (R00291, EC 5.1.3.2). Catalysed by UDP-glucose 4-epimerase: CAP2UW1_4136.
- D-Tagatose 6-phosphate <=> D-Tagatose 1,6-bisphosphate. D-Tagatose 6-phosphate + ATP <=> D-Tagatose 1,6-bisphosphate + ADP (R03236, EC 2.7.1.11). Catalysed by 6-phosphofructokinase 1: CAP2UW1_0237.
- D-Tagatose 6-phosphate <=> D-Tagatose 1,6-bisphosphate. CTP + D-Tagatose 6-phosphate <=> CDP + D-Tagatose 1,6-bisphosphate (R03237, EC 2.7.1.11). Catalysed by 6-phosphofructokinase 1: CAP2UW1_0237.
- D-Tagatose 6-phosphate <=> D-Tagatose 1,6-bisphosphate. UTP + D-Tagatose 6-phosphate <=> UDP + D-Tagatose 1,6-bisphosphate (R03238, EC 2.7.1.11). Catalysed by 6-phosphofructokinase 1: CAP2UW1_0237.
- D-Tagatose 6-phosphate <=> D-Tagatose 1,6-bisphosphate. ITP + D-Tagatose 6-phosphate <=> IDP + D-Tagatose 1,6-bisphosphate (R03239, EC 2.7.1.11). Catalysed by 6-phosphofructokinase 1: CAP2UW1_0237.
- alpha-D-Glucose <=> alpha-D-Glucose 6-phosphate. ATP + alpha-D-Glucose <=> ADP + alpha-D-Glucose 6-phosphate (R01786, EC 2.7.1.2). Catalysed by glucokinase: CAP2UW1_0254.
- D-Glucose 1-phosphate <=> UDP-glucose. UTP + D-Glucose 1-phosphate <=> Diphosphate + UDP-glucose (R00289, EC 2.7.7.9). Catalysed by UTP--glucose-1-phosphate uridylyltransferase: CAP2UW1_3404.
- D-Glucose 1-phosphate <=> alpha-D-Glucose 6-phosphate (R00959, EC 5.4.2.2). Catalysed by phosphoglucomutase: CAP2UW1_2125; phosphomannomutase / phosphoglucomutase: CAP2UW1_2943.

Compounds on the reference map, across all species
UDP-glucose; D-Glucose; UDP-alpha-D-galactose; D-Fructose 6-phosphate; Sucrose; D-Fructose; D-Glucose 1-phosphate; Glycerone phosphate; Glycerol; D-Glyceraldehyde 3-phosphate; D-Galactose; myo-Inositol; D-Mannose; Lactose; alpha-D-Glucose; alpha-D-Galactose 1-phosphate; Raffinose; D-Glyceraldehyde; alpha-D-Glucose 6-phosphate; D-Sorbitol; D-Tagatose; D-Galactonate; alpha-D-Galactose; D-Tagatose 6-phosphate; D-Galactose 6-phosphate; N-Acetyl-D-galactosamine; 2-Dehydro-3-deoxy-D-galactonate; alpha-D-Galactosyl-(1->3)-1D-myo-inositol; 2-Dehydro-3-deoxy-6-phospho-D-galactonate; Stachyose; Galactitol; D-Galactosamine; D-Galactono-1,5-lactone; D-Galactono-1,4-lactone; UDP-alpha-D-galactofuranose; D-Tagatose 1,6-bisphosphate; Lactose 6'-phosphate; Melibiitol; Epimelibiose; 3-beta-D-Galactosyl-sn-glycerol; Melibiose; D-Gal alpha 1->6D-Gal alpha 1->6D-Glucose; Galactan; Galactitol 1-phosphate; N-Acetyl-D-galactosamine 6-phosphate; D-Galactosamine 6-phosphate

Related pathways
- Glycolysis / Gluconeogenesis; Pentose phosphate pathway; Pentose and glucuronate interconversions; Fructose and mannose metabolism; Amino sugar and nucleotide sugar metabolism
